MapMan bin: Cell wall organisation > pectin > rhamnogalacturonan II
Species: Lonicera japonica
Database: MapMan bin assignment (PLAZA 5.0)
Identifier: 21.3.3
Parent bin: Cell wall organisation > pectin
Child terms with annotated genes: Cell wall organisation > pectin > rhamnogalacturonan II > biosynthesis (8)

Cell wall organisation > pectin > rhamnogalacturonan II > biosynthesis (8):
Lj1A1206T62 Lj4A247G30 Lj5A229T68 Lj7A89G45 Lj7A89G46 Lj8A156T78 Lj8A54T73 Lj9A594G57
